Organism: Luteibacter rhizovicinus DSM 16549. Proteins placed by automatic annotation (unreviewed entries).

Sub-pathway: KDO(2)-lipid A from CMP-3-deoxy-D-manno-octulosonate and lipid IV(A)
Step 3 of 4: Kdo2-lipid IVA acyltransferase (EC 2.3.1.241). Genes: lpxL (BJI69_09945, A0A1L3ESZ9)
  an alpha-Kdo-(2->4)-alpha-Kdo-(2->6)-lipid IVA + a fatty acyl-[ACP] = an alpha-Kdo-(2->4)-alpha-Kdo-(2->6)-(acyl)-lipid IVA + holo-[ACP] [RHEA:69396]

Not placed at a step:
Other members. Genes: acpP (BJI69_21445, A0A0G9H886)

Pathway: KDO(2)-lipid A biosynthesis (glycolipid biosynthesis) in Luteibacter rhizovicinus DSM 16549.
